A KEGG organism pathway
Organism: Croceicoccus marinus (Prokaryotes > Bacteria > Alphaproteobacteria > Croceicoccus)
Genes are placed on KEGG's reference pathway by orthology. The organism may not use every step.

Reactions
  Feruloyl-CoA => 4-Hydroxy-3-methoxyphenyl-beta-hydroxypropanoyl-CoA. Feruloyl-CoA + H2O <=> 4-Hydroxy-3-methoxyphenyl-beta-hydroxypropanoyl-CoA (R05772, EC 4.1.2.61). Catalysed by feruloyl-CoA hydratase/lyase: A9D14_16035.
  4-Hydroxy-3-methoxyphenyl-beta-hydroxypropanoyl-CoA <=> 4-Hydroxy-3-methoxy-benzaldehyde + Acetyl-CoA (R05773, EC 4.1.2.61). Catalysed by feruloyl-CoA hydratase/lyase: A9D14_16035.

This pathway is Biosynthesis of various alkaloids - Croceicoccus marinus.
KEGG pathway cman00996
Class: Metabolism > Biosynthesis of other secondary metabolites
